EMBL GEMs Nitrospira moscoviensis NSP M 1: Transport, Outer Membrane Porin
Organism: Nitrospira moscoviensis NSP M 1
45 reactions and 5 genes.
The model file names no subsystems; reactions are grouped by the subsystem or pathway that their identifiers have in BiGG, VMH, KEGG or MetaCyc, so a group may be only a fragment of its pathway.

1. LalaDgluMdapDala (pentapeptide) transport via diffusion (extracellular to periplasm)
   L-alanine-D-glutamate-meso-2,6-diaminoheptanedioate-D-alanine [extracellular space] <=> L-alanine-D-glutamate-meso-2,6-diaminoheptanedioate-D-alanine [periplasm]

2. 5-Dehydro-D-gluconate transport via diffusion (extracellular to periplasm)
   5-Dehydro-D-gluconate [extracellular space] <=> 5-Dehydro-D-gluconate [periplasm]

3. Acetate transport via diffusion (extracellular to periplasm)
   Acetate [extracellular space] <=> Acetate [periplasm]
   Genes: WP_053378251.1 or WP_053379053.1

4. Arsenite transport via diffusion (extracellular to periplasm)
   Arsenite [extracellular space] <=> Arsenite [periplasm]

5. Butyrate transport via diffusion (extracellular to periplasm)
   Butyrate (n-C4:0) [extracellular space] <=> Butyrate (n-C4:0) [periplasm]
   Genes: WP_053378251.1 or WP_053379053.1

6. Calcium (Ca+2) transport via diffusion (extracellular to periplasm), EC 3.6.3.8
   Calcium [extracellular space] <=> Calcium [periplasm]
   Genes: WP_053378251.1 or WP_053379053.1

7. Cadmium (Cd+2) transport via diffusion (extracellular to periplasm)
   Cadmium [extracellular space] <=> Cadmium [periplasm]
   Genes: WP_053378251.1 or WP_053379053.1

8. Chloride (Cl-1) transport via diffusion (extracellular to periplasm)
   Chloride [extracellular space] <=> Chloride [periplasm]
   Genes: WP_053378251.1 or WP_053379053.1

9. CO2 transport via diffusion (extracellular to periplasm)
   CO2 [extracellular space] <=> CO2 [periplasm]
   Genes: WP_053378251.1 or WP_053379053.1

10. Cobalt (Co+2) transport via diffusion (extracellular to periplasm)
   Co2+ [extracellular space] <=> Co2+ [periplasm]
   Genes: WP_053378251.1 or WP_053379053.1

11. Copper (Cu+2) transport via diffusion (extracellular to periplasm)
   Cu2+ [extracellular space] <=> Cu2+ [periplasm]
   Genes: WP_053378251.1 or WP_053379053.1

12. D-Alanine transport via diffusion (extracellular to periplasm)
   D-Alanine [extracellular space] <=> D-Alanine [periplasm]

13. Ethanol transport via diffusion (extracellular to periplasm)
   Ethanol [extracellular space] <=> Ethanol [periplasm]
   Genes: WP_053378251.1 or WP_053379053.1

14. Formaldehyde transport via diffusion (extracellular to periplasm)
   Formaldehyde [extracellular space] <=> Formaldehyde [periplasm]

15. Iron (II) transport via diffusion (extracellular to periplasm)
   Fe2+ [extracellular space] <=> Fe2+ [periplasm]
   Genes: WP_053378251.1 or WP_053379053.1

16. Iron (III) transport via diffusion (extracellular to periplasm)
   Fe3+ [extracellular space] <=> Fe3+ [periplasm]
   Genes: WP_053378251.1 or WP_053379053.1

17. Formate transport via diffusion (extracellular to periplasm)
   Formate [extracellular space] <=> Formate [periplasm]
   Genes: WP_053378251.1 or WP_053379053.1

18. Glycero-3-phosphoethanolamine transport via diffusion (extracellular to periplasm)
   Sn-Glycero-3-phosphoethanolamine [extracellular space] <=> Sn-Glycero-3-phosphoethanolamine [periplasm]

19. D-galacturonate transport via diffusion (extracellular to periplasm)
   D-Galacturonate [extracellular space] <=> D-Galacturonate [periplasm]
   Genes: WP_053378251.1 or WP_053379053.1

20. Glucose transport via diffusion (extracellular to periplasm)
   D-Glucose [extracellular space] <=> D-Glucose [periplasm]

21. D-glucuronat transport via diffusion (extracellular to periplasm)
   D-Glucuronate [extracellular space] <=> D-Glucuronate [periplasm]
   Genes: WP_053378251.1 or WP_053379053.1

22. Glycerol transport via diffusion (extracellular to periplasm)
   Glycerol [extracellular space] <=> Glycerol [periplasm]
   Genes: WP_053378251.1 or WP_053379053.1

23. H2O transport via diffusion (extracellular to periplasm)
   H2O [extracellular space] <=> H2O [periplasm]
   Genes: WP_053378251.1 or WP_053378588.1 or WP_053379053.1 or WP_083448182.1 or WP_083448294.1 (can also be spontaneous)

24. H2s transport via diffusion (extracellular to periplasm)
   Hydrogen sulfide [extracellular space] <=> Hydrogen sulfide [periplasm]

25. Hydrogen transport via diffusion (extracellular to periplasm)
   H2 [extracellular space] <=> H2 [periplasm]
   Genes: WP_053378251.1 or WP_053379053.1

26. Proton transport via diffusion (extracellular to periplasm)
   H+ [extracellular space] <=> H+ [periplasm]
   Genes: WP_053378251.1 or WP_053379053.1

27. Hypoxanthine transport via diffusion (extracellular to periplasm)
   Hypoxanthine [extracellular space] <=> Hypoxanthine [periplasm]
   Genes: WP_053378251.1 or WP_053379053.1

28. L-isoleucine transport via diffusion (extracellular to periplasm)
   L-Isoleucine [extracellular space] <=> L-Isoleucine [periplasm]
   Genes: WP_053378251.1 or WP_053379053.1

29. Potassium transport via diffusion (extracellular to periplasm)
   Potassium [extracellular space] <=> Potassium [periplasm]
   Genes: WP_053378251.1 or WP_053379053.1

30. L-leucine transport via diffusion (extracellular to periplasm)
   L-Leucine [extracellular space] <=> L-Leucine [periplasm]
   Genes: WP_053378251.1 or WP_053379053.1

31. Methanol transport via diffusion (extracellular to periplasm)
   Methanol [extracellular space] <=> Methanol [periplasm]
   Genes: WP_053378251.1 or WP_053379053.1

32. Magnesium (Mg+2) transport via diffusion (extracellular to periplasm)
   Magnesium [extracellular space] <=> Magnesium [periplasm]
   Genes: WP_053378251.1 or WP_053379053.1

33. Manganese (Mn+2) transport via diffusion (extracellular to periplasm)
   Mn2+ [extracellular space] <=> Mn2+ [periplasm]
   Genes: WP_053378251.1 or WP_053379053.1

34. Molybdate transport via diffusion (extracellular to periplasm)
   Molybdate [extracellular space] <=> Molybdate [periplasm]
   Genes: WP_053378251.1 or WP_053379053.1

35. Sodium transport via diffusion (extracellular to periplasm)
   Sodium [extracellular space] <=> Sodium [periplasm]
   Genes: WP_053378251.1 or WP_053379053.1

36. Ammonia transport via diffusion (extracellular to periplasm)
   Ammonium [extracellular space] <=> Ammonium [periplasm]
   Genes: WP_053378251.1 or WP_053379053.1 (can also be spontaneous)

37. Nickel transport via diffusion (extracellular to periplasm)
   Nickel [extracellular space] <=> Nickel [periplasm]
   Genes: WP_053378251.1 or WP_053379053.1

38. Nitrite transport via diffusion (extracellular to periplasm)
   Nitrite [extracellular space] <=> Nitrite [periplasm]
   Genes: WP_053378251.1 or WP_053379053.1

39. Nitrate transport via diffusion (extracellular to periplasm)
   Nitrate [extracellular space] <=> Nitrate [periplasm]
   Genes: WP_053378251.1 or WP_053379053.1

40. Phosphate transport via diffusion (extracellular to periplasm)
   Phosphate [extracellular space] <=> Phosphate [periplasm]
   Genes: WP_053378251.1 or WP_053379053.1

41. Pyruvate transport via diffusion (extracellular to periplasm)
   Pyruvate [extracellular space] <=> Pyruvate [periplasm]
   Genes: WP_053378251.1 or WP_053379053.1

42. Sulfite transport via diffusion (extracellular to periplasm)
   Sulfite [extracellular space] <=> Sulfite [periplasm]
   Genes: WP_053378251.1 or WP_053379053.1

43. D-tartrate transport via diffusion (extracellular to periplasm)
   D-tartrate [extracellular space] <=> D-tartrate [periplasm]

44. L-valine transport via diffusion (extracellular to periplasm)
   L-Valine [extracellular space] <=> L-Valine [periplasm]
   Genes: WP_053378251.1 or WP_053379053.1

45. Zinc (Zn+2) transport via diffusion (extracellular to periplasm)
   Zinc [extracellular space] <=> Zinc [periplasm]
   Genes: WP_053378251.1 or WP_053379053.1